16bestgem Fragilariopsis cylindrus: flavin biosynthesis I (bacteria and plants)
Organism: Fragilariopsis cylindrus
9 reactions and 16 genes.

1. bifunctional 3,4-dihydroxy-2-butanone 4-phosphate synthase/GTP cyclohydrolase II protein (DIOHBUTANONEPSYN-RXN)
   D-ribulose 5-phosphate => H+ + formate + 1-deoxy-L-glycero-tetrulose 4-phosphate  (cytosol)
   Genes: (FRACYDRAFT_236331) or (FRACYDRAFT_172456) or (FRACYDRAFT_197036) or (FRACYDRAFT_180826) or (FRACYDRAFT_184503)

2. Lumazine synthase (LUMAZINESYN-RXN)
   5-amino-6-(D-ribitylamino)uracil + 1-deoxy-L-glycero-tetrulose 4-phosphate => H+ + 6,7-dimethyl-8-(1-D-ribityl)lumazine + phosphate + 2 H2O  (cytosol)
   Genes: FRACYDRAFT_165914

3. riboflavin synthase (RIBOFLAVIN-SYN-RXN)
   2 6,7-dimethyl-8-(1-D-ribityl)lumazine + H+ => 5-amino-6-(D-ribitylamino)uracil + riboflavin  (cytosol)
   Genes: (FRACYDRAFT_165914) or (FRACYDRAFT_152647)

4. riboflavin kinase (RIBOFLAVINKIN-RXN)
   ATP + riboflavin => FMN + ADP + H+  (cytosol)
   Genes: (FRACYDRAFT_206510) or (FRACYDRAFT_154081) or (FRACYDRAFT_223970 and FRACYDRAFT_154081) or (FRACYDRAFT_223970) or (FRACYDRAFT_189181 and FRACYDRAFT_254451)

5. ATP:FMN adenylyltransferase (FADSYN-RXN)
   FMN + ATP + H+ <=> FAD + diphosphate  (cytosol)
   Genes: (FRACYDRAFT_259092) or (FRACYDRAFT_223970 and FRACYDRAFT_154081) or (FRACYDRAFT_154081) or (FRACYDRAFT_189181 and FRACYDRAFT_254451)

6. bifunctional 3,4-dihydroxy-2-butanone 4-phosphate synthase/GTP cyclohydrolase II protein (GTP-CYCLOHYDRO-II-RXN)
   4 H2O + GTP => 3 H+ + 2 phosphate + 2,5-diamino-6-(5-phospho-D-ribosylamino)pyrimidin-4(3H)-one + formate  (cytosol)
   Genes: (FRACYDRAFT_197036) or (FRACYDRAFT_172456) or (FRACYDRAFT_236331) or (FRACYDRAFT_180826) or (FRACYDRAFT_184503) or (FRACYDRAFT_207039)

7. 2,5-Diamino-6-hydroxy-4-(5-phosphoribosylamino)-pyrimidine (RIBOFLAVINSYNDEAM-RXN)
   H+ + H2O + 2,5-diamino-6-(5-phospho-D-ribosylamino)pyrimidin-4(3H)-one => 5-amino-6-(5-phospho-D-ribosylamino)uracil + ammonium  (cytosol)
   Genes: (FRACYDRAFT_197036) or (FRACYDRAFT_180826) or (FRACYDRAFT_258999) or (FRACYDRAFT_184503)

8. 5-amino-6-(5-phosphoribitylamino)uracil:NADP+ 1'-oxidoreductase (RIBOFLAVINSYNREDUC-RXN)
   5-amino-6-(5-phospho-D-ribosylamino)uracil + NADPH + H+ => 5-amino-6-(5-phospho-D-ribitylamino)uracil + NADP+  (cytosol)
   Genes: (FRACYDRAFT_197036) or (FRACYDRAFT_180826) or (FRACYDRAFT_258999) or (FRACYDRAFT_184503)

9. pyrimidine phosphatase (RIBOPHOSPHAT-RXN)
   5-amino-6-(5-phospho-D-ribitylamino)uracil + H2O => 5-amino-6-(D-ribitylamino)uracil + phosphate  (cytosol)
   Genes: FRACYDRAFT_179801

Genes: FRACYDRAFT_236331, FRACYDRAFT_172456, FRACYDRAFT_197036, FRACYDRAFT_180826, FRACYDRAFT_184503, FRACYDRAFT_259092, FRACYDRAFT_223970, FRACYDRAFT_154081, FRACYDRAFT_189181, FRACYDRAFT_254451, FRACYDRAFT_207039, FRACYDRAFT_165914, FRACYDRAFT_152647, FRACYDRAFT_206510, FRACYDRAFT_258999, FRACYDRAFT_179801